Organism: Aphidius gifuensis. Proteins placed by automatic annotation (unreviewed entries).

Sub-pathway: L-ornithine and urea from L-arginine
Step 1 of 1: arginase (EC 3.5.3.1). Genes: HCN44_005635 (A0A834Y575)
  L-arginine + H2O = urea + L-ornithine [RHEA:20569]

Pathway: urea cycle (nitrogen metabolism) in Aphidius gifuensis.
